AMP biosynthesis via de novo pathway in Salipiger abyssi

Class: Purine metabolism. Proteins placed by automatic annotation (unreviewed entries).

Sub-pathway: AMP from IMP
Step 1 of 2: adenylosuccinate synthase (EC 6.3.4.4). Genes: purA (Ga0080574_TMP1113, A0A1P8UQ10)
  IMP + L-aspartate + GTP = N(6)-(1,2-dicarboxyethyl)-AMP + GDP + phosphate + 2 H(+) [RHEA:15753]
Step 2 of 2: adenylosuccinate lyase (EC 4.3.2.2). Genes: Ga0080574_TMP3032 (A0A1P8UVH5)
  (2S)-2-[5-amino-1-(5-phospho-beta-D-ribosyl)imidazole-4-carboxamido]succinate = 5-amino-1-(5-phospho-beta-D-ribosyl)imidazole-4-carboxamide + fumarate [RHEA:23920]
  N(6)-(1,2-dicarboxyethyl)-AMP = fumarate + AMP [RHEA:16853]
